pAo_draft (panAsp-GEM): Fatty acid biosynthesis
Organism: Aspergillus oryzae
100 reactions and 38 genes.

1. Stearoyl-CoA 15-desaturase, EC 1.14.19.-
   NADH + oxygen → 2 H2O + NAD(+)  (cytoplasm)

2. malonate:CoA ligase (AMP-forming), EC 6.2.1.76
   ATP + coenzyme A + Malonate ⇌ AMP + malonyl-CoA + diphosphate  (cytoplasm)
   Genes: cluster_1 or cluster_1674
   Note: Added from OtherAsp via addRxnsAndMets()

3. Acetyl-CoA carboxylase, EC 6.4.1.2
   acetyl-CoA + carboxybiotin-carboxyl-carrier protein ⇌ holo-[carboxylase] + malonyl-CoA  (cytoplasm)
   Genes: AO090011000838

4. Malonyl CoA-acyl carrier protein transacylase, EC 2.3.1.-, 2.3.1.39, 2.3.1.85, 2.3.1.86
   malonyl-CoA + acyl-carrier protein ⇌ coenzyme A + malonyl-[acp]  (cytoplasm)
   Genes: cluster_115 or cluster_123 or cluster_163 or cluster_224 or cluster_23 or AO090011000040 or AO090124000084 or cluster_403 or cluster_48 or cluster_5261 or cluster_541 or AO090672000003;AO090672000005 or cluster_94

5. 3-oxoacyl-[acyl-carrier-protein] synthase I, EC 2.3.1.41
   acetyl-[acp] + malonyl-[acp] → 3-oxoacyl-[acp] + CO2 + acyl-carrier protein  (cytoplasm)
   Genes: AO090001000696;AO090001000695

6. Acetyl coenzyme A-acyl-carrier-protein transacylase, EC 2.3.1.38
   acetyl-CoA + acyl-carrier protein → acetyl-[acp] + coenzyme A  (cytoplasm)
   Genes: AO090011000040 or AO090124000084

7. Fatty-acid synthase, EC 2.3.1.85
   acetyl-[acp] + malonyl-[acp] + 2 NADPH → butyryl-[acp] + CO2 + H2O + 2 NADP(+) + acyl-carrier protein  (cytoplasm)
   Genes: AO090010000107 and AO090010000156 and AO090010000171 and AO090011000040 and AO090011000046;AO090010000644 and AO090026000012 and AO090124000083 and AO090124000084

8. 3-oxoacyl-[acyl-carrier-protein] reductase, EC 1.1.1.100
   3-oxoacyl-[acp] + NADPH ⇌ 3-hydroxybutyryl-[acp] + NADP(+)  (cytoplasm)
   Genes: AO090120000044;AO090003000520 and AO090005000145 and AO090010000429 and AO090011000370 and AO090023000082 and AO090023000924;AO090010000538;AO090010000537

9. Acetyl coenzyme A-acyl-carrier-protein transacylase, EC 1.3.1.9
   trans-but-2-enoyl-[acp] + NADPH ⇌ butyryl-[acp] + NADP(+)  (cytoplasm)
   Genes: AO090011000040 or AO090124000084

10. 3-oxoacyl-[acyl-carrier-protein] reductase, EC 1.1.1.100
   3-oxohexanoyl-[acp] + NADPH ⇌ 3-hydroxyhexanoyl-[acp] + NADP(+)  (cytoplasm)
   Genes: AO090120000044;AO090003000520 and AO090005000145 and AO090010000429 and AO090011000370 and AO090023000082 and AO090023000924;AO090010000538;AO090010000537

11. Acetyl coenzyme A-acyl-carrier-protein transacylase, EC 1.3.1.9
   trans-hex-2-enoyl-[acp] + NADPH ⇌ hexanoyl-[acp] + NADP(+)  (cytoplasm)
   Genes: AO090011000040 or AO090124000084

12. 3-oxoacyl-[acyl-carrier-protein] reductase, EC 1.1.1.100
   3-oxooctanoyl-[acp] + NADPH ⇌ 3-hydroxyoctanoyl-[acp] + NADP(+)  (cytoplasm)
   Genes: AO090120000044;AO090003000520 and AO090005000145 and AO090010000429 and AO090011000370 and AO090023000082 and AO090023000924;AO090010000538;AO090010000537

13. Acetyl coenzyme A-acyl-carrier-protein transacylase, EC 1.3.1.9
   trans-oct-2-enoyl-[acp] + NADPH ⇌ octanoyl-[acp] + NADP(+)  (cytoplasm)
   Genes: AO090011000040 or AO090124000084

14. 3-oxoacyl-[acyl-carrier-protein] reductase, EC 1.1.1.-, 1.1.1.100, 2.3.1.85, 2.3.1.86
   3-oxodecanoyl-[acp] + NADPH ⇌ 3-hydroxydecanoyl-[acp] + NADP(+)  (cytoplasm)
   Genes: cluster_115 or cluster_123 or (AO090120000044;AO090003000520 and AO090005000145 and AO090010000429 and AO090011000370 and AO090023000082 and AO090023000924;AO090010000538;AO090010000537) or cluster_14939 or cluster_163 or cluster_224 or cluster_23 or cluster_48 or cluster_541 or cluster_94

15. Acetyl coenzyme A-acyl-carrier-protein transacylase, EC 1.3.1.9
   trans-dec-2-enoyl-[acp] + NADPH ⇌ decanoyl-[acp] + NADP(+)  (cytoplasm)
   Genes: AO090011000040 or AO090124000084

16. 3-oxoacyl-[acyl-carrier-protein] reductase, EC 1.1.1.100
   3-oxolauroyl-[acp] + NADPH ⇌ 3-hydroxylauroyl-[acp] + NADP(+)  (cytoplasm)
   Genes: AO090120000044;AO090003000520 and AO090005000145 and AO090010000429 and AO090011000370 and AO090023000082 and AO090023000924;AO090010000538;AO090010000537

17. Acetyl coenzyme A-acyl-carrier-protein transacylase, EC 1.3.1.9
   trans-dodec-2-enoyl-[acp] + NADPH ⇌ lauroyl-[acp] + NADP(+)  (cytoplasm)
   Genes: AO090011000040 or AO090124000084

18. 3-oxoacyl-[acyl-carrier-protein] reductase, EC 1.1.1.100
   3-oxomyristoyl-[acp] + NADPH ⇌ 3-hydroxymyristoyl-[acp] + NADP(+)  (cytoplasm)
   Genes: AO090120000044;AO090003000520 and AO090005000145 and AO090010000429 and AO090011000370 and AO090023000082 and AO090023000924;AO090010000538;AO090010000537

19. Acetyl coenzyme A-acyl-carrier-protein transacylase, EC 1.3.1.9
   trans-tetradec-2-enoyl-[acp] + NADPH ⇌ myristoyl-[acp] + NADP(+)  (cytoplasm)
   Genes: AO090011000040 or AO090124000084

20. 3-oxoacyl-[acyl-carrier-protein] reductase, EC 1.1.1.100
   3-oxopalmitoyl-[acp] + NADPH ⇌ 3-hydroxypalmitoyl-[acp] + NADP(+)  (cytoplasm)
   Genes: AO090120000044;AO090003000520 and AO090005000145 and AO090010000429 and AO090011000370 and AO090023000082 and AO090023000924;AO090010000538;AO090010000537

21. Acetyl coenzyme A-acyl-carrier-protein transacylase, EC 1.3.1.9
   trans-hexadec-2-enoyl-[acp] + NADPH ⇌ palmitoyl-[acp] + NADP(+)  (cytoplasm)
   Genes: AO090011000040 or AO090124000084

22. 3-oxoacyl-[acyl-carrier-protein] reductase, EC 1.1.1.100
   3-oxostearoyl-[acp] + NADPH ⇌ 3-hydroxystearoyl-[acp] + NADP(+)  (cytoplasm)
   Genes: AO090120000044;AO090003000520 and AO090005000145 and AO090010000429 and AO090011000370 and AO090023000082 and AO090023000924;AO090010000538;AO090010000537

23. Acetyl coenzyme A-acyl-carrier-protein transacylase, EC 1.3.1.9
   trans-octadec-2-enoyl-[acp] + NADPH ⇌ stearoyl-[acp] + NADP(+)  (cytoplasm)
   Genes: AO090011000040 or AO090124000084

24. acyl-[acyl-carrier protein]:NADP+ oxidoreductase, EC 1.3.1.-, 1.3.1.10, 1.3.1.104, 1.3.1.39
   NADP(+) + acyl-[acp] ⇌ hydrogen + NADPH + trans-2,3-Dehydroacyl-[acyl-carrier protein]  (cytoplasm)
   Genes: cluster_115 or cluster_123 or cluster_163 or cluster_224 or cluster_23 or cluster_403 or cluster_48 or cluster_5261 or cluster_541 or cluster_94
   Note: Added from OtherAsp via addRxnsAndMets()

25. butyryl-[acp]:NADP+ trans-2-oxidoreductase, EC 1.3.1.-, 1.3.1.10, 1.3.1.104, 1.3.1.39
   butyryl-[acp] + NADP(+) ⇌ trans-but-2-enoyl-[acp] + hydrogen + NADPH  (cytoplasm)
   Genes: cluster_115 or cluster_123 or cluster_163 or cluster_224 or cluster_23 or cluster_403 or cluster_48 or cluster_5261 or cluster_541 or cluster_94
   Note: Added from OtherAsp via addRxnsAndMets()

26. (3R)-3-hydroxybutanoyl-[acyl-carrier protein]:NADP+ oxidoreductase, EC 1.1.1.-, 1.1.1.100, 2.3.1.85, 2.3.1.86
   3-hydroxybutyryl-[acp] + NADP(+) ⇌ hydrogen + NADPH + Acetoacetyl-[acp]  (cytoplasm)
   Genes: cluster_115 or cluster_123 or cluster_14939 or cluster_163 or cluster_224 or cluster_23 or cluster_48 or cluster_541 or cluster_94
   Note: Added from OtherAsp via addRxnsAndMets()

27. (3R)-3-hydroxyoctanoyl-[acyl-carrier-protein]:NADP+ oxidoreductase, EC 1.1.1.-, 1.1.1.100, 2.3.1.85, 2.3.1.86
   3-hydroxyoctanoyl-[acp] + NADP(+) ⇌ 3-oxooctanoyl-[acp] + hydrogen + NADPH  (cytoplasm)
   Genes: cluster_115 or cluster_123 or cluster_14939 or cluster_163 or cluster_224 or cluster_23 or cluster_48 or cluster_541 or cluster_94
   Note: Added from OtherAsp via addRxnsAndMets()

28. (3R)-3-hydroxypalmitoyl-[acyl-carrier-protein]:NADP+ oxidoreductase, EC 1.1.1.-, 1.1.1.100, 2.3.1.85, 2.3.1.86
   3-hydroxypalmitoyl-[acp] + NADP(+) ⇌ 3-oxopalmitoyl-[acp] + hydrogen + NADPH  (cytoplasm)
   Genes: cluster_115 or cluster_123 or cluster_14939 or cluster_163 or cluster_224 or cluster_23 or cluster_48 or cluster_541 or cluster_94
   Note: Added from OtherAsp via addRxnsAndMets()

29. (3R)-3-hydroxytetradecanoyl-[acyl-carrier-protein]:NADP+ oxidoreductase, EC 1.1.1.-, 1.1.1.100, 2.3.1.85, 2.3.1.86
   3-hydroxymyristoyl-[acp] + NADP(+) ⇌ 3-oxomyristoyl-[acp] + hydrogen + NADPH  (cytoplasm)
   Genes: cluster_115 or cluster_123 or cluster_14939 or cluster_163 or cluster_224 or cluster_23 or cluster_48 or cluster_541 or cluster_94
   Note: Added from OtherAsp via addRxnsAndMets()

30. dodecanoyl-[acp]:NADP+ trans-2-oxidoreductase, EC 1.3.1.-, 1.3.1.10, 1.3.1.104, 1.3.1.39
   lauroyl-[acp] + NADP(+) ⇌ trans-dodec-2-enoyl-[acp] + hydrogen + NADPH  (cytoplasm)
   Genes: cluster_115 or cluster_123 or cluster_163 or cluster_224 or cluster_23 or cluster_403 or cluster_48 or cluster_5261 or cluster_541 or cluster_94
   Note: Added from OtherAsp via addRxnsAndMets()

31. (3R)-3-hydroxyhexanoyl-[acyl-carrier-protein]:NADP+ oxidoreductase, EC 1.1.1.-, 1.1.1.100, 2.3.1.85, 2.3.1.86
   3-hydroxyhexanoyl-[acp] + NADP(+) ⇌ 3-oxohexanoyl-[acp] + hydrogen + NADPH  (cytoplasm)
   Genes: cluster_115 or cluster_123 or cluster_14939 or cluster_163 or cluster_224 or cluster_23 or cluster_48 or cluster_541 or cluster_94
   Note: Added from OtherAsp via addRxnsAndMets()

32. hexanoyl-[acp]:NADP+ trans-2-oxidoreductase, EC 1.3.1.-, 1.3.1.10, 1.3.1.104, 1.3.1.39
   hexanoyl-[acp] + NADP(+) ⇌ trans-hex-2-enoyl-[acp] + hydrogen + NADPH  (cytoplasm)
   Genes: cluster_115 or cluster_123 or cluster_163 or cluster_224 or cluster_23 or cluster_403 or cluster_48 or cluster_5261 or cluster_541 or cluster_94
   Note: Added from OtherAsp via addRxnsAndMets()

33. octanoyl-[acp]:NADP+ trans-2-oxidoreductase, EC 1.3.1.-, 1.3.1.10, 1.3.1.104, 1.3.1.39
   octanoyl-[acp] + NADP(+) ⇌ trans-oct-2-enoyl-[acp] + hydrogen + NADPH  (cytoplasm)
   Genes: cluster_115 or cluster_123 or cluster_163 or cluster_224 or cluster_23 or cluster_403 or cluster_48 or cluster_5261 or cluster_541 or cluster_94
   Note: Added from OtherAsp via addRxnsAndMets()

34. decanoyl-[acp]:NADP+ trans-2-oxidoreductase, EC 1.3.1.-, 1.3.1.10, 1.3.1.104, 1.3.1.39
   decanoyl-[acp] + NADP(+) ⇌ trans-dec-2-enoyl-[acp] + hydrogen + NADPH  (cytoplasm)
   Genes: cluster_115 or cluster_123 or cluster_163 or cluster_224 or cluster_23 or cluster_403 or cluster_48 or cluster_5261 or cluster_541 or cluster_94
   Note: Added from OtherAsp via addRxnsAndMets()

35. (3R)-3-hydroxydodecanoyl-[acyl-carrier-protein]:NADP+ oxidoreductase, EC 1.1.1.-, 1.1.1.100, 2.3.1.85, 2.3.1.86
   3-hydroxylauroyl-[acp] + NADP(+) ⇌ 3-oxolauroyl-[acp] + hydrogen + NADPH  (cytoplasm)
   Genes: cluster_115 or cluster_123 or cluster_14939 or cluster_163 or cluster_224 or cluster_23 or cluster_48 or cluster_541 or cluster_94
   Note: Added from OtherAsp via addRxnsAndMets()

36. tetradecanoyl-[acp]:NADP+ trans-2-oxidoreductase, EC 1.3.1.-, 1.3.1.10, 1.3.1.104, 1.3.1.39
   myristoyl-[acp] + NADP(+) ⇌ trans-tetradec-2-enoyl-[acp] + hydrogen + NADPH  (cytoplasm)
   Genes: cluster_115 or cluster_123 or cluster_163 or cluster_224 or cluster_23 or cluster_403 or cluster_48 or cluster_5261 or cluster_541 or cluster_94
   Note: Added from OtherAsp via addRxnsAndMets()

37. hexadecanoyl-[acp]:NADP+ trans-2-oxidoreductase, EC 1.3.1.-, 1.3.1.10, 1.3.1.104, 1.3.1.39
   palmitoyl-[acp] + NADP(+) ⇌ trans-hexadec-2-enoyl-[acp] + hydrogen + NADPH  (cytoplasm)
   Genes: cluster_115 or cluster_123 or cluster_163 or cluster_224 or cluster_23 or cluster_403 or cluster_48 or cluster_5261 or cluster_541 or cluster_94
   Note: Added from OtherAsp via addRxnsAndMets()

38. OtherAsp_R07763_EXP_1, EC 1.1.1.100, 2.3.1.-
   3-oxostearoyl-[acp] + hydrogen + NADPH ⇌ 3-hydroxystearoyl-[acp] + NADP(+)  (cytoplasm)
   Genes: cluster_14939
   Note: Added from OtherAsp via addRxnsAndMets()

39. Acetyl coenzyme A-acyl-carrier-protein transacylase, EC 4.2.1.61
   3-hydroxystearoyl-[acp] ⇌ trans-octadec-2-enoyl-[acp] + H2O  (cytoplasm)
   Genes: AO090011000040 or AO090124000084

40. Acetyl coenzyme A-acyl-carrier-protein transacylase, EC 2.3.1.-, 2.3.1.85, 2.3.1.86, 4.2.1.59, 4.2.1.61
   3-hydroxypalmitoyl-[acp] ⇌ trans-hexadec-2-enoyl-[acp] + H2O  (cytoplasm)
   Genes: cluster_115 or cluster_123 or cluster_163 or cluster_224 or cluster_23 or AO090011000040 or AO090124000084 or cluster_403 or cluster_48 or cluster_5261 or cluster_541 or cluster_94

41. Acetyl coenzyme A-acyl-carrier-protein transacylase, EC 2.3.1.-, 2.3.1.85, 2.3.1.86, 4.2.1.59, 4.2.1.61
   3-hydroxymyristoyl-[acp] ⇌ trans-tetradec-2-enoyl-[acp] + H2O  (cytoplasm)
   Genes: cluster_115 or cluster_123 or cluster_163 or cluster_224 or cluster_23 or AO090011000040 or AO090124000084 or cluster_403 or cluster_48 or cluster_5261 or cluster_541 or cluster_94

42. Decanoyl-[acyl-carrier protein]:malonyl-[acyl-carrier-protein] C-acyltransferase (decarboxylating), EC 2.3.1.179, 2.3.1.41, 2.3.1.85, 2.3.1.86
   decanoyl-[acp] + malonyl-[acp] ⇌ 3-oxolauroyl-[acp] + CO2 + acyl-carrier protein  (cytoplasm)
   Genes: cluster_115 or cluster_123 or cluster_163 or cluster_224 or cluster_23 or cluster_48 or cluster_541 or cluster_94
   Note: Added from OtherAsp via addRxnsAndMets()

43. acetyl-CoA:[acyl-carrier-protein] S-acetyltransferase, EC 2.3.1.-, 2.3.1.38, 2.3.1.85, 2.3.1.86
   acetyl-CoA + acyl-carrier protein ⇌ acetyl-[acp] + coenzyme A  (cytoplasm)
   Genes: cluster_115 or cluster_123 or cluster_163 or cluster_224 or cluster_23 or cluster_403 or cluster_48 or cluster_5261 or cluster_541 or cluster_94
   Note: Added from OtherAsp via addRxnsAndMets()

44. Acyl-[acyl-carrier-protein]:malonyl-[acyl-carrier-protein] C-acyltransferase (decarboxylating), EC 2.3.1.179, 2.3.1.41, 2.3.1.85, 2.3.1.86
   acetyl-[acp] + malonyl-[acp] ⇌ CO2 + acyl-carrier protein + Acetoacetyl-[acp]  (cytoplasm)
   Genes: cluster_115 or cluster_123 or cluster_163 or cluster_224 or cluster_23 or cluster_48 or cluster_541 or cluster_94
   Note: Added from OtherAsp via addRxnsAndMets()

45. hexadecanoyl-[acyl-carrier protein] hydrolase, EC 2.3.1.85, 3.1.2.14
   palmitoyl-[acp] + H2O ⇌ palmitate + acyl-carrier protein  (cytoplasm)
   Genes: cluster_115 or cluster_123 or cluster_163 or cluster_224 or cluster_23 or cluster_48 or cluster_541 or cluster_94
   Note: Added from OtherAsp via addRxnsAndMets()

46. dodecanoyl-[acyl-carrier-protein]:malonyl-[acyl-carrier-protein] C-acyltransferase (decarboxylating), EC 2.3.1.179, 2.3.1.41, 2.3.1.85, 2.3.1.86
   lauroyl-[acp] + malonyl-[acp] ⇌ 3-oxomyristoyl-[acp] + CO2 + acyl-carrier protein  (cytoplasm)
   Genes: cluster_115 or cluster_123 or cluster_163 or cluster_224 or cluster_23 or cluster_48 or cluster_541 or cluster_94
   Note: Added from OtherAsp via addRxnsAndMets()

47. butyryl-[acyl-carrier protein]:malonyl-[acyl-carrier-protein] C-acyltransferase (decarboxylating), EC 2.3.1.179, 2.3.1.41, 2.3.1.85, 2.3.1.86
   butyryl-[acp] + malonyl-[acp] ⇌ 3-oxohexanoyl-[acp] + CO2 + acyl-carrier protein  (cytoplasm)
   Genes: cluster_115 or cluster_123 or cluster_163 or cluster_224 or cluster_23 or cluster_48 or cluster_541 or cluster_94
   Note: Added from OtherAsp via addRxnsAndMets()

48. hexanoyl-[acyl-carrier protein]:malonyl-[acyl-carrier-protein] C-acyltransferase (decarboxylating), EC 2.3.1.179, 2.3.1.41, 2.3.1.85, 2.3.1.86
   hexanoyl-[acp] + malonyl-[acp] ⇌ 3-oxooctanoyl-[acp] + CO2 + acyl-carrier protein  (cytoplasm)
   Genes: cluster_115 or cluster_123 or cluster_163 or cluster_224 or cluster_23 or cluster_48 or cluster_541 or cluster_94
   Note: Added from OtherAsp via addRxnsAndMets()

49. Octanoyl-[acyl-carrier protein]:malonyl-[acyl-carrier-protein] C-acyltransferase (decarboxylating), EC 2.3.1.179, 2.3.1.41, 2.3.1.85, 2.3.1.86
   octanoyl-[acp] + malonyl-[acp] ⇌ 3-oxodecanoyl-[acp] + CO2 + acyl-carrier protein  (cytoplasm)
   Genes: cluster_115 or cluster_123 or cluster_163 or cluster_224 or cluster_23 or cluster_48 or cluster_541 or cluster_94
   Note: Added from OtherAsp via addRxnsAndMets()

50. Tetradecanoyl-[acyl-carrier protein]:malonyl-[acyl-carrier-protein] C-acyltransferase (decarboxylating), EC 2.3.1.179, 2.3.1.41, 2.3.1.85, 2.3.1.86
   myristoyl-[acp] + malonyl-[acp] ⇌ 3-oxopalmitoyl-[acp] + CO2 + acyl-carrier protein  (cytoplasm)
   Genes: cluster_115 or cluster_123 or cluster_163 or cluster_224 or cluster_23 or cluster_48 or cluster_541 or cluster_94
   Note: Added from OtherAsp via addRxnsAndMets()

51. tetradecanoyl-[acyl-carrier protein] hydrolase, EC 3.1.2.14
   myristoyl-[acp] + H2O ⇌ myristate + acyl-carrier protein  (cytoplasm)
   Genes: cluster_115 or cluster_123 or cluster_163 or cluster_224 or cluster_23 or cluster_48 or cluster_541 or cluster_94
   Note: Added from OtherAsp via addRxnsAndMets()

52. palmitoyl-[acp]:CoA S-palmitoyltransferase, EC 2.3.1.-, 2.3.1.86
   palmitoyl-[acp] + coenzyme A ⇌ palmitoyl-CoA + acyl-carrier protein  (cytoplasm)
   Genes: cluster_403 or cluster_5261
   Note: Added from OtherAsp via addRxnsAndMets()

53. Acetyl coenzyme A-acyl-carrier-protein transacylase, EC 2.3.1.-, 2.3.1.85, 2.3.1.86, 4.2.1.59, 4.2.1.60
   3-hydroxydecanoyl-[acp] ⇌ trans-dec-2-enoyl-[acp] + H2O  (cytoplasm)
   Genes: cluster_115 or cluster_123 or cluster_163 or cluster_224 or cluster_23 or AO090011000040 or AO090124000084 or cluster_403 or cluster_48 or cluster_5261 or cluster_541 or cluster_94

54. Acetyl coenzyme A-acyl-carrier-protein transacylase, EC 2.3.1.-, 2.3.1.85, 2.3.1.86, 4.2.1.58, 4.2.1.59
   3-hydroxyoctanoyl-[acp] ⇌ trans-oct-2-enoyl-[acp] + H2O  (cytoplasm)
   Genes: cluster_115 or cluster_123 or cluster_163 or cluster_224 or cluster_23 or AO090011000040 or AO090124000084 or cluster_403 or cluster_48 or cluster_5261 or cluster_541 or cluster_94

55. Acetyl coenzyme A-acyl-carrier-protein transacylase, EC 2.3.1.-, 2.3.1.85, 2.3.1.86, 4.2.1.58, 4.2.1.59
   3-hydroxyhexanoyl-[acp] ⇌ trans-hex-2-enoyl-[acp] + H2O  (cytoplasm)
   Genes: cluster_115 or cluster_123 or cluster_163 or cluster_224 or cluster_23 or AO090011000040 or AO090124000084 or cluster_403 or cluster_48 or cluster_5261 or cluster_541 or cluster_94

56. Acetyl coenzyme A-acyl-carrier-protein transacylase, EC 2.3.1.-, 2.3.1.85, 2.3.1.86, 4.2.1.59, 4.2.1.61
   3-hydroxylauroyl-[acp] ⇌ trans-dodec-2-enoyl-[acp] + H2O  (cytoplasm)
   Genes: cluster_115 or cluster_123 or cluster_163 or cluster_224 or cluster_23 or AO090011000040 or AO090124000084 or cluster_403 or cluster_48 or cluster_5261 or cluster_541 or cluster_94

57. Acetyl coenzyme A-acyl-carrier-protein transacylase, EC 2.3.1.-, 2.3.1.85, 2.3.1.86, 4.2.1.58, 4.2.1.59
   3-hydroxybutyryl-[acp] ⇌ trans-but-2-enoyl-[acp] + H2O  (cytoplasm)
   Genes: cluster_115 or cluster_123 or cluster_163 or cluster_224 or cluster_23 or AO090011000040 or AO090124000084 or cluster_403 or cluster_48 or cluster_5261 or cluster_541 or cluster_94

58. Stearoyl-CoA 9-desaturase, EC 1.14.19.1
   stearoyl-[acp] + NADH + oxygen → oleoyl-[acp] + 2 H2O + NAD(+)  (cytoplasm)
   Genes: AO090026000797;AO090026000799 or AO090102000339;AO090005000456;AO090102000340 or AO090103000283

59. Oleate delta-12 desaturase, EC 1.14.19.3
   oleoyl-[acp] + NADH + oxygen → octadecatrienoyl-[acp] + 2 H2O + NAD(+)  (cytoplasm)
   Genes: AO090010000714;AO090010000713 or AO090001000224

60. Acetyl coenzyme A-acyl-carrier-protein transacylase, EC 3.1.2.14
   octadecatrienoyl-[acp] + H2O → linoleate + acyl-carrier protein  (cytoplasm)
   Genes: AO090011000040 or AO090124000084

61. Acetyl coenzyme A-acyl-carrier-protein transacylase, EC 3.1.2.14
   octadecatrienoyl-[acp] + H2O → octadecatrienoic acid + acyl-carrier protein  (cytoplasm)
   Genes: AO090011000040 or AO090124000084

62. Acetyl coenzyme A-acyl-carrier-protein transacylase, EC 3.1.2.14
   oleoyl-[acp] + H2O → oleic acid + acyl-carrier protein  (cytoplasm)
   Genes: AO090011000040 or AO090124000084

63. Acetyl coenzyme A-acyl-carrier-protein transacylase, EC 3.1.2.14
   stearoyl-[acp] + H2O → stearate + acyl-carrier protein  (cytoplasm)
   Genes: AO090011000040 or AO090124000084

64. 3-oxoacyl-[acyl-carrier-protein] synthase I, EC 2.3.1.179, 2.3.1.41
   palmitoyl-[acp] + malonyl-[acp] → 3-oxostearoyl-[acp] + CO2 + acyl-carrier protein  (cytoplasm)
   Genes: AO090001000696;AO090001000695 or cluster_8586

65. Fatty-acid synthase, EC 2.3.1.85
   palmitoyl-[acp] + malonyl-[acp] + 2 NADPH → stearoyl-[acp] + CO2 + H2O + 2 NADP(+) + acyl-carrier protein  (cytoplasm)
   Genes: AO090010000107 and AO090010000156 and AO090010000171 and AO090011000040 and AO090011000046;AO090010000644 and AO090026000012 and AO090124000083 and AO090124000084

66. Stearoyl-CoA 9-desaturase, EC 1.14.19.1
   palmitoyl-[acp] + NADH + oxygen → hexadecenoyl-[acp] + 2 H2O + NAD(+)  (cytoplasm)
   Genes: AO090026000797;AO090026000799 or AO090102000339;AO090005000456;AO090102000340 or AO090103000283

67. Oleate delta-12 desaturase, EC 1.14.19.3
   hexadecenoyl-[acp] + NADH + oxygen → hexadecadienoyl-[acp] + 2 H2O + NAD(+)  (cytoplasm)
   Genes: AO090010000714;AO090010000713 or AO090001000224

68. Acetyl coenzyme A-acyl-carrier-protein transacylase, EC 3.1.2.14
   hexadecadienoyl-[acp] + H2O → hexadecadienoate + acyl-carrier protein  (cytoplasm)
   Genes: AO090011000040 or AO090124000084

69. Acetyl coenzyme A-acyl-carrier-protein transacylase, EC 3.1.2.14
   hexadecenoyl-[acp] + H2O → hexadecenoate + acyl-carrier protein  (cytoplasm)
   Genes: AO090011000040 or AO090124000084

70. Acetyl coenzyme A-acyl-carrier-protein transacylase, EC 3.1.2.14
   palmitoyl-[acp] + H2O → palmitate + acyl-carrier protein  (cytoplasm)
   Genes: AO090011000040 or AO090124000084

71. 3-oxoacyl-[acyl-carrier-protein] synthase I, EC 2.3.1.41
   myristoyl-[acp] + malonyl-[acp] → 3-oxopalmitoyl-[acp] + CO2 + acyl-carrier protein  (cytoplasm)
   Genes: AO090001000696;AO090001000695 or cluster_8586

72. Fatty-acid synthase, EC 2.3.1.85
   myristoyl-[acp] + malonyl-[acp] + 2 NADPH → palmitoyl-[acp] + CO2 + H2O + 2 NADP(+) + acyl-carrier protein  (cytoplasm)
   Genes: AO090010000107 and AO090010000156 and AO090010000171 and AO090011000040 and AO090011000046;AO090010000644 and AO090026000012 and AO090124000083 and AO090124000084

73. Acetyl coenzyme A-acyl-carrier-protein transacylase, EC 3.1.2.14
   myristoyl-[acp] + H2O → myristate + acyl-carrier protein  (cytoplasm)
   Genes: AO090011000040 or AO090124000084

74. 3-oxoacyl-[acyl-carrier-protein] synthase I, EC 2.3.1.41
   lauroyl-[acp] + malonyl-[acp] → 3-oxomyristoyl-[acp] + CO2 + acyl-carrier protein  (cytoplasm)
   Genes: AO090001000696;AO090001000695

75. Fatty-acid synthase, EC 2.3.1.85
   lauroyl-[acp] + malonyl-[acp] + 2 NADPH → myristoyl-[acp] + CO2 + H2O + 2 NADP(+) + acyl-carrier protein  (cytoplasm)
   Genes: AO090010000107 and AO090010000156 and AO090010000171 and AO090011000040 and AO090011000046;AO090010000644 and AO090026000012 and AO090124000083 and AO090124000084

76. Acetyl coenzyme A-acyl-carrier-protein transacylase, EC 3.1.2.14
   lauroyl-[acp] + H2O → laurate + acyl-carrier protein  (cytoplasm)
   Genes: AO090011000040 or AO090124000084

77. 3-oxoacyl-[acyl-carrier-protein] synthase I, EC 2.3.1.41
   decanoyl-[acp] + malonyl-[acp] → 3-oxolauroyl-[acp] + CO2 + acyl-carrier protein  (cytoplasm)
   Genes: AO090001000696;AO090001000695 or cluster_8586

78. Fatty-acid synthase, EC 2.3.1.85
   decanoyl-[acp] + malonyl-[acp] + 2 NADPH → lauroyl-[acp] + CO2 + H2O + 2 NADP(+) + acyl-carrier protein  (cytoplasm)
   Genes: AO090010000107 and AO090010000156 and AO090010000171 and AO090011000040 and AO090011000046;AO090010000644 and AO090026000012 and AO090124000083 and AO090124000084

79. Acetyl coenzyme A-acyl-carrier-protein transacylase, EC 3.1.2.14
   decanoyl-[acp] + H2O → decanoate + acyl-carrier protein  (cytoplasm)
   Genes: AO090011000040 or AO090124000084

80. 3-oxoacyl-[acyl-carrier-protein] synthase I, EC 2.3.1.41
   octanoyl-[acp] + malonyl-[acp] → 3-oxodecanoyl-[acp] + CO2 + acyl-carrier protein  (cytoplasm)
   Genes: AO090001000696;AO090001000695 or cluster_8586

81. Fatty-acid synthase, EC 2.3.1.85
   octanoyl-[acp] + malonyl-[acp] + 2 NADPH → decanoyl-[acp] + CO2 + H2O + 2 NADP(+) + acyl-carrier protein  (cytoplasm)
   Genes: AO090010000107 and AO090010000156 and AO090010000171 and AO090011000040 and AO090011000046;AO090010000644 and AO090026000012 and AO090124000083 and AO090124000084

82. Acetyl coenzyme A-acyl-carrier-protein transacylase, EC 3.1.2.14
   octanoyl-[acp] + H2O → octanoate + acyl-carrier protein  (cytoplasm)
   Genes: AO090011000040 or AO090124000084

83. 3-oxoacyl-[acyl-carrier-protein] synthase I, EC 2.3.1.41
   hexanoyl-[acp] + malonyl-[acp] → 3-oxooctanoyl-[acp] + CO2 + acyl-carrier protein  (cytoplasm)
   Genes: AO090001000696;AO090001000695 or cluster_8586

84. Fatty-acid synthase, EC 2.3.1.85
   hexanoyl-[acp] + malonyl-[acp] + 2 NADPH → octanoyl-[acp] + CO2 + H2O + 2 NADP(+) + acyl-carrier protein  (cytoplasm)
   Genes: AO090010000107 and AO090010000156 and AO090010000171 and AO090011000040 and AO090011000046;AO090010000644 and AO090026000012 and AO090124000083 and AO090124000084

85. Acetyl coenzyme A-acyl-carrier-protein transacylase, EC 3.1.2.14
   hexanoyl-[acp] + H2O → hexanoate + acyl-carrier protein  (cytoplasm)
   Genes: AO090011000040 or AO090124000084

86. 3-oxoacyl-[acyl-carrier-protein] synthase I, EC 2.3.1.41
   butyryl-[acp] + malonyl-[acp] → 3-oxohexanoyl-[acp] + CO2 + acyl-carrier protein  (cytoplasm)
   Genes: AO090001000696;AO090001000695 or cluster_8586

87. Fatty-acid synthase, EC 2.3.1.85
   butyryl-[acp] + malonyl-[acp] + 2 NADPH → hexanoyl-[acp] + CO2 + H2O + 2 NADP(+) + acyl-carrier protein  (cytoplasm)
   Genes: AO090010000107 and AO090010000156 and AO090010000171 and AO090011000040 and AO090011000046;AO090010000644 and AO090026000012 and AO090124000083 and AO090124000084

88. Acetyl coenzyme A-acyl-carrier-protein transacylase, EC 3.1.2.14
   butyryl-[acp] + H2O → butyrate + acyl-carrier protein  (cytoplasm)
   Genes: AO090011000040 or AO090124000084

89. Biotin carboxylase, EC 6.3.4.14
   ATP + holo-[carboxylase] + CO2 → ADP + carboxybiotin-carboxyl-carrier protein + phosphate  (cytoplasm)
   Genes: AO090011000838

90. acyl-CoA:malonyl-CoA C-acyltransferase(decarboxylating, oxoacyl- and enoyl-reducing and thioester-hydrolysing), EC 2.3.1.85
   acetyl-CoA + 2n C00005 + 2n C00080 + n C00083 → Long-chain fatty acid + (n+1) C00010 + 2n C00006 + n C00001 + n C00011  (cytoplasm)
   Genes: cluster_115 or cluster_123 or cluster_163 or cluster_224 or cluster_23 or cluster_48 or cluster_541 or cluster_94
   Note: Added from OtherAsp via addRxnsAndMets()

91. acyl-CoA:malonyl-CoA C-acyltransferase(decarboxylating, oxoacyl- and enoyl-reducing), EC 2.3.1.86
   acetyl-CoA + 2n C00005 + 4n C00080 + n C00083 → long-chain acyl-CoAs + 2n C00006 + n C00001 + n C00010 + n C00011  (cytoplasm)
   Genes: cluster_403 or cluster_5261
   Note: Added from OtherAsp via addRxnsAndMets()

92. malonate:CoA ligase (AMP-forming), EC 6.2.1.76
   ATP + coenzyme A + Malonate ⇌ diphosphate + AMP + malonyl-CoA  (peroxisome)
   Genes: cluster_6574
   Note: Added from OtherAsp via addRxnsAndMets()

93. (3R)-3-hydroxybutanoyl-[acyl-carrier protein]:NADP+ oxidoreductase, EC 1.1.1.100, 1.1.1.-, 2.3.1.85, 2.3.1.86
   NADP(+) + 3-hydroxybutyryl-[acp] ⇌ NADPH + hydrogen + Acetoacetyl-[acp]  (peroxisome)
   Genes: cluster_15047
   Note: Added from OtherAsp via addRxnsAndMets()

94. (3R)-3-hydroxyoctanoyl-[acyl-carrier-protein]:NADP+ oxidoreductase, EC 1.1.1.100, 1.1.1.-, 2.3.1.85, 2.3.1.86
   NADP(+) + 3-hydroxyoctanoyl-[acp] ⇌ NADPH + hydrogen + 3-oxooctanoyl-[acp]  (peroxisome)
   Genes: cluster_15047
   Note: Added from OtherAsp via addRxnsAndMets()

95. (3R)-3-hydroxypalmitoyl-[acyl-carrier-protein]:NADP+ oxidoreductase, EC 1.1.1.100, 1.1.1.-, 2.3.1.85, 2.3.1.86
   NADP(+) + 3-hydroxypalmitoyl-[acp] ⇌ NADPH + hydrogen + 3-oxopalmitoyl-[acp]  (peroxisome)
   Genes: cluster_15047
   Note: Added from OtherAsp via addRxnsAndMets()

96. (3R)-3-hydroxytetradecanoyl-[acyl-carrier-protein]:NADP+ oxidoreductase, EC 1.1.1.100, 1.1.1.-, 2.3.1.85, 2.3.1.86
   NADP(+) + 3-hydroxymyristoyl-[acp] ⇌ NADPH + hydrogen + 3-oxomyristoyl-[acp]  (peroxisome)
   Genes: cluster_15047
   Note: Added from OtherAsp via addRxnsAndMets()

97. (3R)-3-hydroxyhexanoyl-[acyl-carrier-protein]:NADP+ oxidoreductase, EC 1.1.1.100, 1.1.1.-, 2.3.1.85, 2.3.1.86
   NADP(+) + 3-hydroxyhexanoyl-[acp] ⇌ NADPH + hydrogen + 3-oxohexanoyl-[acp]  (peroxisome)
   Genes: cluster_15047
   Note: Added from OtherAsp via addRxnsAndMets()

98. (3R)-3-hydroxydodecanoyl-[acyl-carrier-protein]:NADP+ oxidoreductase, EC 1.1.1.100, 1.1.1.-, 2.3.1.85, 2.3.1.86
   NADP(+) + 3-hydroxylauroyl-[acp] ⇌ NADPH + hydrogen + 3-oxolauroyl-[acp]  (peroxisome)
   Genes: cluster_15047
   Note: Added from OtherAsp via addRxnsAndMets()

99. OtherAsp_R07763_EXP_2_Peroxisome_Peroxisome, EC 1.1.1.100, 2.3.1.-
   NADPH + hydrogen + 3-oxostearoyl-[acp] ⇌ NADP(+) + 3-hydroxystearoyl-[acp]  (peroxisome)
   Genes: cluster_15047
   Note: Added from OtherAsp via addRxnsAndMets()

100. (3R)-3-hydroxydecanoyl-[acyl-carrier-protein]:NADP+ oxidoreductase, EC 1.1.1.100, 1.1.1.-, 2.3.1.85, 2.3.1.86
   NADP(+) + 3-hydroxydecanoyl-[acp] ⇌ NADPH + 3-oxodecanoyl-[acp]  (peroxisome)
   Genes: cluster_15047
   Note: Added from OtherAsp via addRxnsAndMets()

Genes: AO090011000040, AO090124000084, AO090011000838, cluster_115, cluster_123, cluster_163, cluster_224, cluster_23, cluster_403, cluster_48, cluster_5261, cluster_541, AO090672000003;AO090672000005, cluster_94, AO090001000696;AO090001000695, AO090120000044;AO090003000520, AO090005000145, AO090010000429, AO090011000370, AO090023000082, AO090023000924;AO090010000538;AO090010000537, AO090010000107, AO090010000156, AO090010000171, AO090011000046;AO090010000644, AO090026000012, AO090124000083, cluster_8586, cluster_14939, AO090026000797;AO090026000799, AO090102000339;AO090005000456;AO090102000340, AO090103000283, AO090010000714;AO090010000713, AO090001000224, cluster_1, cluster_1674, cluster_15047, cluster_6574